A KEGG organism pathway
Organism: Pseudopedobacter saltans (Prokaryotes > Bacteria > Bacteroidota > Pseudopedobacter)
Projected from a reference pathway through KEGG orthologs, so not all of it need apply to this organism.

Genes
  Pedsa_1076: D-alanine/D-alanine ligase [K01921; EC 6.3.2.4]
  Pedsa_0984: alanine racemase [K01798; EC 5.1.1.1, 6.3.2.10]
  Pedsa_2850: UDP-N-acetylmuramoylalanyl-D-glutamyl-2,6-diamin opimelate/D-alanyl-D-alanyl ligase [K01929; EC 6.3.2.10]
  Pedsa_0131: phospho-N-acetylmuramoyl-pentapeptide-transferase [K01000; EC 2.7.8.13]
  Pedsa_0134: UDP-N-acetylglucosamine--N-acetylmuramyl-(pentapeptide) pyrophosphoryl-undecaprenol N-acetylglucosamine transferase [K02563; EC 2.4.1.227]

The pathway described above: Vancomycin resistance - Pseudopedobacter saltans
KEGG pathway psn01502
Class: Human Diseases > Drug resistance: antimicrobial
